L-histidine biosynthesis in Saccharomyces kudriavzevii IFO 1802

Class: Amino-acid biosynthesis. Proteins placed by automatic annotation (unreviewed entries).

Sub-pathway: L-histidine from 5-phospho-alpha-D-ribose 1-diphosphate
Step 1 of 9: ATP phosphoribosyltransferase (EC 2.4.2.17). Genes: YER055C (SKUD_203910, J6EJ54)
  1-(5-phospho-beta-D-ribosyl)-ATP + diphosphate = 5-phospho-alpha-D-ribose 1-diphosphate + ATP [RHEA:18473]
Step 3 of 9: phosphoribosyl-AMP cyclohydrolase (EC 3.5.4.19); phosphoribosyl-ATP diphosphatase (EC 3.6.1.31); histidinol dehydrogenase (EC 1.1.1.23). Genes: YCL030C (SKUD_207215, J6EHN5)
  1-(5-phospho-beta-D-ribosyl)-5'-AMP + H2O = 1-(5-phospho-beta-D-ribosyl)-5-[(5-phospho-beta-D-ribosylamino)methylideneamino]imidazole-4-carboxamide [RHEA:20049]
  1-(5-phospho-beta-D-ribosyl)-ATP + H2O = 1-(5-phospho-beta-D-ribosyl)-5'-AMP + diphosphate + H(+) [RHEA:22828]
  L-histidinol + 2 NAD(+) + H2O = L-histidine + 2 NADH + 3 H(+) [RHEA:20641]
Step 5 of 9: imidazole glycerol-phosphate synthase (EC 4.3.2.10); glutaminase (EC 3.5.1.2). Genes: YBR248C (SKUD_206426, J6EI68)
  5-[(5-phospho-1-deoxy-D-ribulos-1-ylimino)methylamino]-1-(5-phospho-beta-D-ribosyl)imidazole-4-carboxamide + L-glutamine = D-erythro-1-(imidazol-4-yl)glycerol 3-phosphate + 5-amino-1-(5-phospho-beta-D-ribosyl)imidazole-4-carboxamide + L-glutamate + H(+) [RHEA:24793]
  L-glutamine + H2O = L-glutamate + NH4(+) [RHEA:15889]
Step 6 of 9: imidazoleglycerol-phosphate dehydratase (EC 4.2.1.19). Genes: YOR202W (SKUD_161602, J8TYG0)
  D-erythro-1-(imidazol-4-yl)glycerol 3-phosphate = 3-(imidazol-4-yl)-2-oxopropyl phosphate + H2O [RHEA:11040]
